L-valine biosynthesis in Cohnella faecalis

Class: Amino-acid biosynthesis. Proteins placed by automatic annotation (unreviewed entries).

Sub-pathway: L-valine from pyruvate
Step 1 of 4: acetolactate synthase (EC 2.2.1.6). Genes: D3H35_15335 (A0A398CLN1), ilvB (D3H35_10260, A0A398CM03), D3H35_10255 (A0A398CN08)
  2 pyruvate + H(+) = (2S)-2-acetolactate + CO2 [RHEA:25249]
Step 2 of 4: ketol-acid reductoisomerase (NADP(+)) (EC 1.1.1.86); ketol-acid reductoisomerase [NAD(P)(+)] (EC 1.1.1.383). Genes: ilvC (D3H35_10250, A0A398CWU2)
  (2R)-2,3-dihydroxy-3-methylbutanoate + NADP(+) = (2S)-2-acetolactate + NADPH + H(+) [RHEA:22068]
  (2R,3R)-2,3-dihydroxy-3-methylpentanoate + NADP(+) = (S)-2-ethyl-2-hydroxy-3-oxobutanoate + NADPH + H(+) [RHEA:13493]
Step 3 of 4: dihydroxy-acid dehydratase (EC 4.2.1.9). Genes: ilvD (D3H35_21170, A0A398CLW0)
  (2R,3R)-2,3-dihydroxy-3-methylpentanoate = (S)-3-methyl-2-oxopentanoate + H2O [RHEA:27694]
  (2R)-2,3-dihydroxy-3-methylbutanoate = 3-methyl-2-oxobutanoate + H2O [RHEA:24809]
Step 4 of 4: branched-chain-amino-acid transaminase (EC 2.6.1.42). Genes: D3H35_13740 (A0A398CPN6)
  L-isoleucine + 2-oxoglutarate = (S)-3-methyl-2-oxopentanoate + L-glutamate [RHEA:24801]
  L-leucine + 2-oxoglutarate = 4-methyl-2-oxopentanoate + L-glutamate [RHEA:18321]
  L-valine + 2-oxoglutarate = 3-methyl-2-oxobutanoate + L-glutamate [RHEA:24813]
Step 4 of 4: branched-chain-amino-acid transaminase (EC 2.6.1.42). Genes: ilvE (D3H35_26905, A0A398CEH1)
  L-isoleucine + 2-oxoglutarate = (S)-3-methyl-2-oxopentanoate + L-glutamate [RHEA:24801]
  L-valine + 2-oxoglutarate = 3-methyl-2-oxobutanoate + L-glutamate [RHEA:24813]
  L-leucine + 2-oxoglutarate = 4-methyl-2-oxopentanoate + L-glutamate [RHEA:18321]
